# Protein homeostasis > ubiquitin-proteasome system > ubiquitin-fold protein conjugation > Cullin-based ubiquitylation complexes > CUL3-BTB E3 ubiquitin ligase complexes > BTB/POZ substrate adaptor activities > substrate adaptor (SETH6)

Organism: Cucumis sativus
Source: MapMan bin assignment (MapMan store resource 536)

Genes assigned to this bin (1):
- csav3_7g028860

Identifier: 19.2.2.8.2.2.11
Parent bin: Protein homeostasis > ubiquitin-proteasome system > ubiquitin-fold protein conjugation > Cullin-based ubiquitylation complexes > CUL3-BTB E3 ubiquitin ligase complexes > BTB/POZ substrate adaptor activities
